Biotin metabolism - Caproiciproducens sp. NJN-50
KEGG pathway capr00780
Organism: Caproiciproducens sp. NJN-50 (Prokaryotes > Bacteria > Clostridia > Caproiciproducens)
Derived from the reference map by orthology, which does not show that the pathway is active here.
Only part of this genome's gene assignments is listed here.
Class: Metabolism > Metabolism of cofactors and vitamins

[Pimeloyl-ACP biosynthesis, BioC-BioH pathway, malonyl-ACP => pimeloyl-ACP (module M00572, partly present)]
(1) Malonyl-[acyl-carrier protein] => Malonyl-[acp] methyl ester. Reaction R09543.
(2) Malonyl-[acp] methyl ester => 3-Ketoglutaryl-[acp] methyl ester. Malonyl-[acp] methyl ester + Malonyl-[acyl-carrier protein] <=> 3-Ketoglutaryl-[acp] methyl ester + CO2 + Acyl-carrier protein (R10115, EC 2.3.1.179). Catalysed by 3-oxoacyl-[acyl-carrier-protein] synthase II: fabF (EQM14_05955).
(3) 3-Ketoglutaryl-[acp] methyl ester => 3-Hydroxyglutaryl-[acp] methyl ester. 3-Ketoglutaryl-[acp] methyl ester + NADPH + H+ <=> 3-Hydroxyglutaryl-[acp] methyl ester + NADP+ (R10116, EC 1.1.1.100). Catalysed by 3-oxoacyl-[acyl-carrier protein] reductase: EQM14_03080, EQM14_03095, fabG (EQM14_05945), EQM14_13700, EQM14_15420.
(4) 3-Hydroxyglutaryl-[acp] methyl ester => Enoylglutaryl-[acp] methyl ester. 3-Hydroxyglutaryl-[acp] methyl ester <=> Enoylglutaryl-[acp] methyl ester + H2O (R10117, EC 4.2.1.59). Catalysed by 3-hydroxyacyl-[acyl-carrier-protein] dehydratase: EQM14_05965, EQM14_09990.
(5) Enoylglutaryl-[acp] methyl ester => Glutaryl-[acp] methyl ester. Reaction R10118.
(6) Glutaryl-[acp] methyl ester => 3-Ketopimeloyl-[acp] methyl ester. Glutaryl-[acp] methyl ester + Malonyl-[acyl-carrier protein] <=> 3-Ketopimeloyl-[acp] methyl ester + CO2 + Acyl-carrier protein (R10119, EC 2.3.1.179). Catalysed by 3-oxoacyl-[acyl-carrier-protein] synthase II: fabF.
(7) 3-Ketopimeloyl-[acp] methyl ester => 3-Hydroxypimeloyl-[acp] methyl ester. 3-Ketopimeloyl-[acp] methyl ester + NADPH + H+ <=> 3-Hydroxypimeloyl-[acp] methyl ester + NADP+ (R10120, EC 1.1.1.100). Catalysed by 3-oxoacyl-[acyl-carrier protein] reductase: EQM14_03080, EQM14_03095, fabG, EQM14_13700, EQM14_15420.
(8) 3-Hydroxypimeloyl-[acp] methyl ester => Enoylpimeloyl-[acp] methyl ester. 3-Hydroxypimeloyl-[acp] methyl ester <=> Enoylpimeloyl-[acp] methyl ester + H2O (R10121, EC 4.2.1.59). Catalysed by 3-hydroxyacyl-[acyl-carrier-protein] dehydratase: EQM14_05965, EQM14_09990.
(9) Enoylpimeloyl-[acp] methyl ester => Pimeloyl-[acyl-carrier protein] methyl ester. Reaction R10122.
(10) Pimeloyl-[acyl-carrier protein] methyl ester => Pimeloyl-[acyl-carrier protein]. Reaction R09725.

[Further reactions]
* Biotin => Biotinyl-5'-AMP. ATP + Biotin <=> Diphosphate + Biotinyl-5'-AMP (R01074, EC 6.3.4.15). Catalysed by BirA family transcriptional regulator, biotin operon repressor / biotin---[acetyl-CoA-carboxylase] ligase: EQM14_06790.
* Biotinyl-5'-AMP => Holo-[carboxylase]. Biotinyl-5'-AMP + Apo-[carboxylase] <=> AMP + Holo-[carboxylase] (R05145, EC 6.3.4.15). Catalysed by BirA family transcriptional regulator, biotin operon repressor / biotin---[acetyl-CoA-carboxylase] ligase: EQM14_06790.
